L-tryptophan degradation via kynurenine pathway in Stakelama tenebrarum

Class: Amino-acid degradation. Proteins placed by automatic annotation (unreviewed entries).

Sub-pathway: L-kynurenine from L-tryptophan
Step 1 of 2: tryptophan 2,3-dioxygenase (EC 1.13.11.11). Genes: kynA (G5C33_17790, A0A6G6YBR1)
  L-tryptophan + O2 = N-formyl-L-kynurenine [RHEA:24536]
